MapMan bin: RNA processing > pre-mRNA splicing > intron-lariat-RNA degrading
Species: Brassica oleracea
Database: MapMan bin assignment (PLAZA 5.0)
Identifier: 16.2.8
Parent bin: RNA processing > pre-mRNA splicing
Child terms with annotated genes: RNA processing > pre-mRNA splicing > intron-lariat-RNA degrading > intron-lariat-RNA degrading enzyme (DBR1) (2)

RNA processing > pre-mRNA splicing > intron-lariat-RNA degrading > intron-lariat-RNA degrading enzyme (DBR1) (2):
BolC3t21075H BolC7t46334H
